Organism: Oryza brachyantha
Source: MapMan bin assignment (PLAZA 5.0)

6-4-type photolyase (1):
OB02G17260

Class II photolyase (1):
OB10G12750

MapMan bin: DNA damage response > photoreactivation
Identifier: 14.9
Parent bin: DNA damage response
Child terms with annotated genes: DNA damage response > photoreactivation > 6-4-type photolyase (UVR3) (1); DNA damage response > photoreactivation > class II photolyase (PHR1) (1)
